# Fructose and mannose metabolism - Bifidobacterium longum subsp. longum KACC 91563
KEGG pathway blk00051
Organism: Bifidobacterium longum subsp. longum KACC 91563 (Prokaryotes > Bacteria > Actinomycetota > Bifidobacterium)
The steps and any description are KEGG's general ones. This genome's genes are matched to them by orthology.
Class: Metabolism > Carbohydrate metabolism

Reactions:
* D-Fructose => D-Fructose 6-phosphate. ATP + D-Fructose <=> ADP + D-Fructose 6-phosphate (R00760, EC 2.7.1.4). Catalysed by fructokinase: BLNIAS_01014.
* D-Fructose 1,6-bisphosphate <=> D-Glyceraldehyde 3-phosphate. D-Fructose 1,6-bisphosphate <=> Glycerone phosphate + D-Glyceraldehyde 3-phosphate (R01068, EC 4.1.2.13). Catalysed by fructose-bisphosphate aldolase, class II: BLNIAS_02699.
* D-Glyceraldehyde 3-phosphate <=> Glycerone phosphate (R01015, EC 5.3.1.1). Catalysed by triosephosphate isomerase (TIM): BLNIAS_01351.
* D-Fructose 1-phosphate <=> Glycerone phosphate + D-Glyceraldehyde (R02568, EC 4.1.2.13). Catalysed by fructose-bisphosphate aldolase, class II: BLNIAS_02699.
* alpha-D-Glucose <=> D-Fructose (R00878, EC 5.3.1.5). Catalysed by xylose isomerase: BLNIAS_00502.

Compounds on the reference map, across all species:
D-Fructose 6-phosphate; D-Fructose; GDP-mannose; Glycerone phosphate; D-Glyceraldehyde 3-phosphate; D-Mannose; (S)-Lactate; L-Sorbose; alpha-D-Glucose; D-Mannose 6-phosphate; GDP-L-fucose; D-Fructose 1,6-bisphosphate; Mannitol; (S)-Lactaldehyde; Mannan; L-Rhamnose; D-Glyceraldehyde; D-Mannose 1-phosphate; D-Mannitol 1-phosphate; beta-D-Fructose 2,6-bisphosphate; D-Sorbitol; L-Rhamnulose; GDP-D-mannuronate; L-Fucose; D-Fructose 1-phosphate; Sorbitol 6-phosphate; L-Fuculose 1-phosphate; L-Rhamnulose 1-phosphate; GDP-4-dehydro-6-deoxy-D-mannose; Fructan; D-Allose; L-Fuconate; L-Fuculose; (Alginate)n; L-Rhamnonate; L-Rhamnofuranose; 1,4-beta-D-Mannan; Sorbose 1-phosphate; D-Allose 6-phosphate; GDP-6-deoxy-D-talose; L-Fucose 1-phosphate; L-Rhamnono-1,4-lactone; GDP-6-deoxy-D-mannose; beta-D-Fructose 2-phosphate; 2-Dehydro-3-deoxy-L-fuconate; 2-Dehydro-3-deoxy-L-rhamnonate; (beta-D-Mannuronate)n; Oligouronide with 4-deoxy-alpha-L-erythro-hex-4-enopyranuronosyl group; ADP-mannose; 2-(alpha-D-Mannosyl)-3-phosphoglycerate; 2-O-(alpha-D-Mannosyl)-D-glycerate; L-Fucono-1,5-lactone; D-Allulose 6-phosphate; 2,4-Diketo-3-deoxy-L-fuconate; beta-L-Fucopyranose

Related pathways:
* Glycolysis / Gluconeogenesis; Galactose metabolism; Ascorbate and aldarate metabolism; Amino sugar and nucleotide sugar metabolism; Pyruvate metabolism
